# Vesicle trafficking > post-Golgi trafficking > vesicle tethering > RAB5-RAB7-dependent pathway > MON1-CCZ1 RAB7 nucleotide exchange factor complex > component CCZ1

Organism: Asparagus officinalis
Source: MapMan bin assignment (PLAZA 5.0)

Genes assigned to this bin (1):
- evm.TU.AsparagusV1_01.3197.V1.1

Identifier: 22.3.4.5.5.2
Parent bin: Vesicle trafficking > post-Golgi trafficking > vesicle tethering > RAB5-RAB7-dependent pathway > MON1-CCZ1 RAB7 nucleotide exchange factor complex
